Organism: Iodobacter fluviatilis. Proteins placed by automatic annotation (unreviewed entries).

Member: D-alanine--D-alanine ligase (EC 6.3.2.4). Genes: ddl (C1H71_00375, A0A7G3GEM3)
  2 D-alanine + ATP = D-alanyl-D-alanine + ADP + phosphate + H(+) [RHEA:11224]
Member: UDP-N-acetylmuramate dehydrogenase (EC 1.3.1.98). Genes: murB (C1H71_04710, A0A7G3G6V8)
  UDP-N-acetyl-alpha-D-muramate + NADP(+) = UDP-N-acetyl-3-O-(1-carboxyvinyl)-alpha-D-glucosamine + NADPH + H(+) [RHEA:12248]
Member: glutamate racemase (EC 5.1.1.3). Genes: murI (C1H71_14875, A0A7G3GBN8)
  L-glutamate = D-glutamate [RHEA:12813]
Member: UDP-N-acetylmuramoyl-L-alanine--D-glutamate ligase (EC 6.3.2.9). Genes: murD (C1H71_07395, A0A7G3G893)
  UDP-N-acetyl-alpha-D-muramoyl-L-alanine + D-glutamate + ATP = UDP-N-acetyl-alpha-D-muramoyl-L-alanyl-D-glutamate + ADP + phosphate + H(+) [RHEA:16429]
Member: UDP-N-acetylglucosamine 1-carboxyvinyltransferase (EC 2.5.1.7). Genes: murA (C1H71_09385, A0A7G3G8S2)
  phosphoenolpyruvate + UDP-N-acetyl-alpha-D-glucosamine = UDP-N-acetyl-3-O-(1-carboxyvinyl)-alpha-D-glucosamine + phosphate [RHEA:18681]
Member: UDP-N-acetylmuramate--L-alanine ligase (EC 6.3.2.8). Genes: murC (C1H71_07410, A0A7G3GEB8)
  UDP-N-acetyl-alpha-D-muramate + L-alanine + ATP = UDP-N-acetyl-alpha-D-muramoyl-L-alanine + ADP + phosphate + H(+) [RHEA:23372]
Member: UDP-N-acetylmuramoyl-L-alanyl-D-glutamate--2,6-diaminopimelate ligase (EC 6.3.2.13). Genes: murE (C1H71_07380, A0A7G3G7U2)
  UDP-N-acetyl-alpha-D-muramoyl-L-alanyl-D-glutamate + meso-2,6-diaminopimelate + ATP = UDP-N-acetyl-alpha-D-muramoyl-L-alanyl-gamma-D-glutamyl-meso-2,6-diaminopimelate + ADP + phosphate + H(+) [RHEA:23676]
Member: peptidoglycan glycosyltransferase (EC 2.4.99.28). Genes: mrdB (C1H71_06940, A0A7G3G797), ftsW (C1H71_07400, A0A7G3G9A7), C1H71_10200 (A0A7G3G9X6), mtgA (C1H71_12725, A0A7G3GCC7)
  [GlcNAc-(1->4)-Mur2Ac(oyl-L-Ala-gamma-D-Glu-L-Lys-D-Ala-D-Ala)](n)-di-trans,octa-cis-undecaprenyl diphosphate + beta-D-GlcNAc-(1->4)-Mur2Ac(oyl-L-Ala-gamma-D-Glu-L-Lys-D-Ala-D-Ala)-di-trans,octa-cis-undecaprenyl diphosphate = [GlcNAc-(1->4)-Mur2Ac(oyl-L-Ala-gamma-D-Glu-L-Lys-D-Ala-D-Ala)](n+1)-di-trans,octa-cis-undecaprenyl diphosphate + di-trans,octa-cis-undecaprenyl diphosphate + H(+) [RHEA:23708]
Member: UDP-N-acetylmuramoyl-tripeptide--D-alanyl-D-alanine ligase (EC 6.3.2.10). Genes: murF (C1H71_07385, A0A7G3G871)
  D-alanyl-D-alanine + UDP-N-acetyl-alpha-D-muramoyl-L-alanyl-gamma-D-glutamyl-meso-2,6-diaminopimelate + ATP = UDP-N-acetyl-alpha-D-muramoyl-L-alanyl-gamma-D-glutamyl-meso-2,6-diaminopimeloyl-D-alanyl-D-alanine + ADP + phosphate + H(+) [RHEA:28374]
Member: phospho-N-acetylmuramoyl-pentapeptide-transferase (EC 2.7.8.13). Genes: mraY (C1H71_07390, A0A7G3G8M9)
  UDP-N-acetyl-alpha-D-muramoyl-L-alanyl-gamma-D-glutamyl-meso-2,6-diaminopimeloyl-D-alanyl-D-alanine + di-trans,octa-cis-undecaprenyl phosphate = di-trans,octa-cis-undecaprenyl diphospho-N-acetyl-alpha-D-muramoyl-L-alanyl-D-glutamyl-meso-2,6-diaminopimeloyl-D-alanyl-D-alanine + UMP [RHEA:28386]
Member: undecaprenyldiphospho-muramoylpentapeptide beta-N-acetylglucosaminyltransferase (EC 2.4.1.227). Genes: murG (C1H71_07405, A0A7G3GFP8)
  di-trans,octa-cis-undecaprenyl diphospho-N-acetyl-alpha-D-muramoyl-L-alanyl-D-glutamyl-meso-2,6-diaminopimeloyl-D-alanyl-D-alanine + UDP-N-acetyl-alpha-D-glucosamine = di-trans,octa-cis-undecaprenyl diphospho-[N-acetyl-alpha-D-glucosaminyl-(1->4)]-N-acetyl-alpha-D-muramoyl-L-alanyl-D-glutamyl-meso-2,6-diaminopimeloyl-D-alanyl-D-alanine + UDP + H(+) [RHEA:31227]
Other members. Genes: C1H71_01110 (A0A7G3G517), ftsI (C1H71_07375, A0A7G3G7G1), mviN (C1H71_06185, A0A7G3G7K8), mrdA (C1H71_06935, A0A7G3G839), C1H71_12965 (A0A7G3GB10)

Pathway: peptidoglycan biosynthesis (cell wall biogenesis) in Iodobacter fluviatilis.
